One subsystem of Gut microbiome atlas model msp_0834, a genome-scale metabolic model of unclassified Dialister (metagenomic species pangenome msp_0834): 18 reactions.
The model file names no subsystems; reactions are grouped by the subsystem or pathway that their identifiers have in BiGG, VMH, KEGG or MetaCyc, so a group may be only a fragment of its pathway.

- L-Arginine + H+ -> CO2 + Agmatine in the cytosol. L-Arginine carboxy-lyase (EC 4.1.1.19), no gene assigned.
- NAD + L-Proline <-> NADH + H+ + 1-Pyrroline-5-carboxylate in the cytosol. L-Proline:NAD+ 5-oxidoreductase (EC 1.5.1.2), no gene assigned.
- NADP + L-Proline <-> NADPH + H+ + 1-Pyrroline-5-carboxylate in the cytosol. L-Proline:NADP+ 5-oxidoreductase (EC 1.5.1.2), no gene assigned.
- H2O + NADP + 4-Aminobutanal -> NADPH + 2 H+ + GABA in the cytosol. 4-Aminobutyraldehyde:NAD+ oxidoreductase (EC 1.2.1.3), no gene assigned.
- 2-Oxoglutarate + N-Acetylornithine <-> L-Glutamate + 2-Acetamido-5-oxopentanoate in the cytosol. N2-Acetyl-L-ornithine:2-oxoglutarate aminotransferase (EC 2.6.1.11), no gene assigned.
- ATP + L-Glutamate + H+ <-> ADP + L-Glutamyl 5-phosphate in the cytosol. ATP:L-glutamate 5-phosphotransferase (EC 2.7.2.11), no gene assigned.
- NADP + Phosphate + L-Glutamate5-semialdehyde <-> NADPH + L-Glutamyl 5-phosphate in the cytosol. L-Glutamate-5-semialdehyde:NADP+ 5-oxidoreductase (phosphorylationg) (EC 1.2.1.41), no gene assigned.
- L-Glutamate + N-Acetylornithine <-> Ornithine + N-Acetyl-L-glutamate in the cytosol. N2-Acetyl-L-ornithine:L-glutamate N-acetyltransferase (EC 2.3.1.35), no gene assigned.
- Ornithine + H+ -> CO2 + Putrescine in the cytosol. L-Ornithine carboxy-lyase (EC 4.1.1.17), no gene assigned.
- Ornithine + Carbamoylphosphate -> Phosphate + 2 H+ + Citrulline in the cytosol. Carbamoyl-phosphate:L-ornithine carbamoyltransferase (EC 2.1.3.3), no gene assigned.
- ATP + H+ + N-Acetyl-L-glutamate <-> ADP + n-acetylglutamyl-phosphate in the cytosol. ATP:N-acetyl-L-glutamate 5-phosphotransferase (EC 2.7.2.8), no gene assigned.
- NADP + Phosphate + 2-Acetamido-5-oxopentanoate <-> NADPH + n-acetylglutamyl-phosphate in the cytosol. N-Acetyl-L-glutamate-5-semialdehyde:NADP+ 5-oxidoreductase (EC 1.2.1.38), no gene assigned.
- H2O + NAD + 4-Aminobutanal -> NADH + 2 H+ + GABA in the cytosol. 4-aminobutanal:NAD+ 1-oxidoreductase (EC 1.2.1.19, 1.2.1.3), no gene assigned.
- NAD + trans-4-Hydroxy-L-proline <-> NADH + H+ + 3-Hydroxy-L-1-pyrroline-5-carboxylate in the cytosol. trans-4-Hydroxy-L-proline:NAD+ 5-oxidoreductase (EC 1.5.1.2, 1.5.1.12), no gene assigned.
- NADP + trans-4-Hydroxy-L-proline <-> NADPH + H+ + 3-Hydroxy-L-1-pyrroline-5-carboxylate in the cytosol. trans-4-Hydroxy-L-proline:NADP+ 5-oxidoreductase (EC 1.5.1.2, 1.5.1.12), no gene assigned.
- H2O + NAD + N4-Acetylaminobutanal -> NADH + 2 H+ + 4-Acetamidobutanoate in the cytosol. N4-Acetylaminobutanal:NAD+ oxidoreductase (EC 1.2.1.3), no gene assigned.
- D-Aspartate + 4-Hydroxy-2-oxoglutarate <-> Oxaloacetate + 4-Hydroxy-L-glutamate in the cytosol. D-Aspartate:2-oxoglutarate aminotransferase (EC 2.6.1.21), no gene assigned.
- Pyruvate + L-Arginine <-> L-Alanine + 2-Oxo-5-guanidinopentanoate in the cytosol. L-arginine:pyruvate aminotransferase (EC 2.6.1.84), no gene assigned.

Subsystem: Arginine and proline metabolism